Pantothenate and CoA biosynthesis in Aeromonas bestiarum
Subsystem of Aeromonas_bestiarum_S12_bc12_testmultiplegenomes (TheMEMOLab/SalmonMicrobialGenomeAtlas_SMGA), a genome-scale metabolic model of Aeromonas bestiarum. It holds 13 reactions and 9 genes.
The model file names no subsystems; reactions are grouped by the subsystem or pathway that their identifiers have in BiGG, VMH, KEGG or MetaCyc, so a group may be only a fragment of its pathway.

reaction | equation | compartment | EC | gene rule | PMID
Pantoate NADP plus 2 oxidoreductase | NADP+ + pant_R <=> H+ + NADPH + 2-Dehydropantoate | cytosol | 1.1.1.169 | Aeromonas_bestiarum_S12_bc12__testmultiplegenomes.RAST.CDS.3289 | -
5 10 Methylenetetrahydrofolate 3 methyl 2 oxobutanoate hydroxymethyltransferase | H2O + 5,10-Methylenetetrahydrofolate + 3-Methyl-2-oxobutanoate <=> 5,6,7,8-Tetrahydrofolate + 2-Dehydropantoate | cytosol | 2.1.2.11 | Aeromonas_bestiarum_S12_bc12__testmultiplegenomes.RAST.CDS.698 | -
ATP pantothenate 4 phosphotransferase | ATP + Pantetheine => H+ + ADP + Pantetheine 4'-phosphate | cytosol | 2.7.1.33, 2.7.1.34 | Aeromonas_bestiarum_S12_bc12__testmultiplegenomes.RAST.CDS.176 | -
ATP pantetheine 4 phosphate adenylyltransferase | ATP + Pantetheine 4'-phosphate => Diphosphate + Dephospho-CoA | cytosol | 2.7.7.3 | Aeromonas_bestiarum_S12_bc12__testmultiplegenomes.RAST.CDS.4337 | -
ATP dephospho CoA 3 phosphotransferase | ATP + Dephospho-CoA => H+ + ADP + CoA | cytosol | 2.7.1.24 | Aeromonas_bestiarum_S12_bc12__testmultiplegenomes.RAST.CDS.381 | -
2 3 Dihydroxy 3 methylbutanoate NADP plus oxidoreductase isomerizing | H+ + NADPH + alac_S <=> NADP+ + (R)-2,3-Dihydroxy-3-methylbutanoate | cytosol | 1.1.1.86 | Aeromonas_bestiarum_S12_bc12__testmultiplegenomes.RAST.CDS.4351 | -
2 3 Dihydroxy 3 methylbutanoate hydro lyase | (R)-2,3-Dihydroxy-3-methylbutanoate => H2O + 3-Methyl-2-oxobutanoate | cytosol | 4.2.1.9 | Aeromonas_bestiarum_S12_bc12__testmultiplegenomes.RAST.CDS.41 | -
ATP pantothenate 4 phosphotransferase | ATP + pnto_R => H+ + ADP + D-4'-Phosphopantothenate | cytosol | 2.7.1.33 | Aeromonas_bestiarum_S12_bc12__testmultiplegenomes.RAST.CDS.176 | -
4 Phosphopantothenate L cysteine ligase | CTP + L-Cysteine + D-4'-Phosphopantothenate => 2 H+ + Diphosphate + CMP + N-((R)-4-Phosphopantothenoyl)-L-cysteine | cytosol | 6.3.2.5 | Aeromonas_bestiarum_S12_bc12__testmultiplegenomes.RAST.CDS.4344 | -
N R 4 Phosphopantothenoyl L cysteine carboxy lyase | H+ + N-((R)-4-Phosphopantothenoyl)-L-cysteine => CO2 + Pantetheine 4'-phosphate | cytosol | 4.1.1.36 | Aeromonas_bestiarum_S12_bc12__testmultiplegenomes.RAST.CDS.4344 | -
4 Phosphopantothenate L cysteine ligase | ATP + L-Cysteine + D-4'-Phosphopantothenate => 2 H+ + Diphosphate + AMP + N-((R)-4-Phosphopantothenoyl)-L-cysteine | cytosol | 6.3.2.5, 6.3.2.51 | Aeromonas_bestiarum_S12_bc12__testmultiplegenomes.RAST.CDS.4344 | -
Acyl carrier protein 4 pantetheine phosphohydrolase | H2O + ACP => 2 H+ + Pantetheine 4'-phosphate + Apoprotein | cytosol | 3.1.4.14 | Aeromonas_bestiarum_S12_bc12__testmultiplegenomes.RAST.CDS.2645 | -
CoA apo acyl carrier protein pantetheinephosphotransferase | CoA + Apoprotein => Adenosine 3',5'-bisphosphate + ACP | cytosol | 2.7.8.-, 2.7.8.7 | unknown gene | -

Genes: Aeromonas_bestiarum_S12_bc12__testmultiplegenomes.RAST.CDS.381, Aeromonas_bestiarum_S12_bc12__testmultiplegenomes.RAST.CDS.41, Aeromonas_bestiarum_S12_bc12__testmultiplegenomes.RAST.CDS.698, Aeromonas_bestiarum_S12_bc12__testmultiplegenomes.RAST.CDS.3289, Aeromonas_bestiarum_S12_bc12__testmultiplegenomes.RAST.CDS.176, Aeromonas_bestiarum_S12_bc12__testmultiplegenomes.RAST.CDS.4337, Aeromonas_bestiarum_S12_bc12__testmultiplegenomes.RAST.CDS.4351, Aeromonas_bestiarum_S12_bc12__testmultiplegenomes.RAST.CDS.4344, Aeromonas_bestiarum_S12_bc12__testmultiplegenomes.RAST.CDS.2645